# Phytohormone action > strigolactone > perception and signal transduction > signal transducer (MAX2)

Organism: Utricularia gibba
Source: MapMan bin assignment (PLAZA 5.0)

Genes assigned to this bin (2):
- unitig_85.g27373
- unitig_85.g27374

Identifier: 11.9.2.2
Parent bin: Phytohormone action > strigolactone > perception and signal transduction
